Interleukin-7 signaling

Organism: Gallus gallus
Source: Reactome R-GGA-1266695; GO: interleukin-7-mediated signaling pathway (GO:0038111)

Inferred computationally, by protein orthology, from the curated human pathway; names of forms and residue numbers follow that pathway's proteins.

Parent pathway: Signaling by Interleukins

References, PMID: 10899029, 19299724, 10367898, 7489741, 15226449, 16492801, 7481769, 11207251, 8921960, 15928203, 9590172, 17325202, 17768066, 17023582, 8709637, 16628013, 11023514, 15996891

Steps, following the curated links (steps without a link are placed after those that make their inputs):

Reaction 1: IL7:p-Y449-IL7R:JAK1:IL2RG:p-JAK3 binds STAT5
Equation: STAT5A [cytosol] + IL7:p-Y449-IL7R:JAK1:IL2RG:p-JAK3 [plasma membrane] -> IL7:p-Y449-IL7R:JAK1:IL2RG:p-JAK3:STAT5A,STAT5B [plasma membrane]
Where:
  IL7:p-Y449-IL7R:JAK1:IL2RG:p-JAK3 = complex of IL2RG:p-JAK3, IL7:p-Y449-IL7R:JAK1
  IL2RG:p-JAK3 = complex of p-JAK3, Ghost homologue of IL2RG
  p-JAK3: with phosphorylated residue
  IL7:p-Y449-IL7R:JAK1 = complex of p-Y449-IL7R:JAK1, IL7
  p-Y449-IL7R:JAK1 = complex of phospho-IL7R, JAK1
  phospho-IL7R: with O4'-phospho-L-tyrosine at 449
  IL7:p-Y449-IL7R:JAK1:IL2RG:p-JAK3:STAT5A,STAT5B = complex of STAT5A, IL7:p-Y449-IL7R:JAK1:IL2RG:p-JAK3
References, PMID: 19864382, 9715265, 10851055, 7489741, 8709637, 8631883, 21716071
Leads to: step 2

Reaction 2: IL7:p-Y449-IL7R:JAK1:IL2RG:p-JAK3:STAT5 phosphorylates STAT5
Equation: IL7:p-Y449-IL7R:JAK1:IL2RG:p-JAK3:STAT5A,STAT5B [plasma membrane] + ATP [cytosol] -> ADP [cytosol] + IL7:p-Y449-IL7R:JAK1:IL2RG:p-JAK3:p-STAT5A,p-STAT5B [plasma membrane]
Catalyst: IL7:p-Y449-IL7R:JAK1:IL2RG:p-JAK3:STAT5A,STAT5B [plasma membrane], protein tyrosine kinase activity (EC 2.7.10.2)
Where:
  IL7:p-Y449-IL7R:JAK1:IL2RG:p-JAK3:p-STAT5A,p-STAT5B = complex of IL7:p-Y449-IL7R:JAK1:IL2RG:p-JAK3, phospho-STAT5A
  phospho-STAT5A: with O4'-phospho-L-tyrosine at 694
References, PMID: 19864382, 9715265, 10851055, 7489741, 8709637, 8631883, 21716071
Leads to: step 3

Reaction 3: p-STAT5A, p-STAT5B dissociate from IL7:p-Y449-IL7R:JAK1:IL2RG:p-JAK3:p-STAT5A,p-STAT5B
Equation: IL7:p-Y449-IL7R:JAK1:IL2RG:p-JAK3:p-STAT5A,p-STAT5B [plasma membrane] -> IL7:p-Y449-IL7R:JAK1:IL2RG:p-JAK3 [plasma membrane] + phospho-STAT5A [cytosol]
References, PMID: 19864382, 9715265, 7489741, 8709637, 21716071

Reaction 4: BRWD1 binds SMARCA4
Equation: SMARCA4 + BRWD1 -> BRWD1:SMARCA4
Location: nucleoplasm
Where:
  BRWD1:SMARCA4 = complex of SMARCA4, BRWD1
References, PMID: 22427636, 26301565, 12889071, 25985234

Reaction 5: IL7 binds IL7R:JAK1
Equation: IL7R:JAK1 [plasma membrane] + IL7 [extracellular region] -> IL7:IL7R:JAK1 [plasma membrane]
Where:
  IL7R:JAK1 = complex of IL7R, JAK1
  IL7:IL7R:JAK1 = complex of IL7R:JAK1, IL7
References, PMID: 19141282, 2324686, 2317865

Reaction 6: JAK3 binds JAK3 inhibitors
Equation: JAK3 + JAK3 inhibitors -> JAK3:JAK3 inhibitors
Location: cytosol
Where:
  JAK3 inhibitors = any of LY3009104, ACP-196, INC424, CP-690550, ibrutinib
  LY3009104 = baricitinib [Guide to Pharmacology:7792]
  ACP-196 = acalabrutinib [Guide to Pharmacology:8912]
  INC424 = ruxolitinib [Guide to Pharmacology:5688]
  CP-690550 = tofacitinib [Guide to Pharmacology:5677]
  ibrutinib = ibrutinib [Guide to Pharmacology:6912]
  JAK3:JAK3 inhibitors = complex of JAK3, JAK3 inhibitors
References, PMID: 24417533, 21105711, 14593182, 29139090, 32032529, 31918398, 32278797

Reaction 7: JAK3 is phosphorylated after IL7:IL7R binding
Equation: ATP [cytosol] + IL7:IL7R:JAK1:IL2RG:JAK3 [plasma membrane] -> ADP [cytosol] + IL7:IL7R:JAK1:IL2RG:p-JAK3 [plasma membrane]
Catalyst: IL7:IL7R:JAK1:IL2RG:JAK3 [plasma membrane], transmembrane receptor protein kinase activity (EC 2.7.11)
Where:
  IL7:IL7R:JAK1:IL2RG:JAK3 = complex of IL7:IL7R:JAK1, IL2RG:JAK3
  IL2RG:JAK3 = complex of Ghost homologue of IL2RG, JAK3
  IL7:IL7R:JAK1:IL2RG:p-JAK3 = complex of IL7:IL7R:JAK1, IL2RG:p-JAK3
References, PMID: 10367898, 12010786, 26974155, 7719938, 15226449, 8552611, 15996891

Reaction 8: IRS1/IRS2 binds IL7R complex
Equation: IRS1,2 [cytosol] + IL7:p-Y449-IL7R:JAK1:p-FYN:IL2RG:JAK3:PI3K-regulatory subunits [plasma membrane] -> IL7:p-Y449-IL7R:JAK1:IL2RG:JAK3:PI3K-regulatory subunits:IRS1,IRS2 [plasma membrane]
Where:
  IRS1,2 = any of IRS2, LOC107051846
  IL7:p-Y449-IL7R:JAK1:p-FYN:IL2RG:JAK3:PI3K-regulatory subunits = complex of PI3K regulatory subunits, IL7:p-Y449-IL7R:JAK1:IL2RG:p-JAK3
  PI3K regulatory subunits = any of PIK3R1, PIK3R2, PIK3R3
  IL7:p-Y449-IL7R:JAK1:IL2RG:JAK3:PI3K-regulatory subunits:IRS1,IRS2 = complex of IRS1,2, IL7:p-Y449-IL7R:JAK1:p-FYN:IL2RG:JAK3:PI3K-regulatory subunits
References, PMID: 9233603

Reaction 9: BRWD1 binds AcK(9,14,18,79)-p(S10,T11)-histone H3
Equation: BRWD1 + phospho-H3-VII (H3-I) -> BRWD1:AcK(9,14,18,79)-p(S10,T11)-histone H3
Location: nucleoplasm
Where:
  phospho-H3-VII (H3-I): with N6-acetyl-L-lysine at 10, N6-acetyl-L-lysine at 15, O-phospho-L-serine at 11
  BRWD1:AcK(9,14,18,79)-p(S10,T11)-histone H3 = complex of BRWD1, phospho-H3-VII (H3-I)
References, PMID: 22464331, 26301565

Genes (13): BRWD1, H3-I, IL7, IL7R, IRS2, JAK1, JAK3, LOC107051846, PIK3R1, PIK3R2, PIK3R3, SMARCA4, STAT5A